# Haemophilus influenzae biotype aegyptius HE15/F3028

Carbohydrate-active enzymes of this genome, by CAZy family (locus or protein name [GenBank protein]).
Taxonomy ID: 725
Lineage: cellular organisms; Bacteria; Pseudomonadati; Pseudomonadota; Gammaproteobacteria; Pasteurellales; Pasteurellaceae; Haemophilus; Haemophilus influenzae
Glycoside Hydrolases (GH) in 9 proteins; GlycosylTransferases (GT) in 30 proteins; Carbohydrate Esterases (CE) in 2 proteins; Carbohydrate-Binding Modules (CBM) in 2 proteins

GH3
  F1538_04905 (NagZ) [QEQ63601.1]
GH19
  F1538_03160 [QEQ63281.1]
GH23
  F1538_08715 (MltF) [QEQ64279.1]
  F1538_05755 [QEQ63757.1]
  F1538_06085 (MltC) [QEQ63818.1]
GH24
  F1538_09965 [QEQ64508.1]
GH102
  F1538_10085 (MltA) [QEQ64526.1]
GH108
  F1538_05010 [QEQ63619.1]
GHnc
  F1538_07755 (MltG) [QEQ64104.1]
GT2
  F1538_03385 [QEQ63322.1]
  F1538_01090 [QEQ62923.1]
  F1538_06545 [QEQ63890.1]
  F1538_01095 (fragment) [QEQ64534.1]
GT4
  F1538_01080 [QEQ62921.1]
  F1538_07285 [QEQ64015.1]
GT8
  F1538_08695 (fragment) [QEQ64275.1]
  F1538_08845 [QEQ64303.1]
GT9
  F1538_04300 (WaaF) [QEQ63490.1]
  F1538_07435 [QEQ64043.1]
  F1538_08860 [QEQ64306.1]
GT19
  F1538_04520 (LpxB) [QEQ63533.1]
GT25
  F1538_07275 [QEQ64013.1]
  F1538_06120 [QEQ63825.1]
  F1538_01085 [QEQ62922.1]
  F1538_06055 [QEQ64561.1]
GT28
  F1538_04180 (MurG) [QEQ63466.1]
GT30
  F1538_06550 [QEQ63891.1]
GT41
  F1538_01995 [QEQ63081.1]
  F1538_04925 [QEQ63604.1]
GT42
  F1538_09355 [QEQ64394.1]
GT51
  F1538_00700 (MrcB) [QEQ62852.1]
  F1538_05745 (MtgA) [QEQ63755.1]
  F1538_07840 [QEQ64120.1]
GT52
  F1538_01075 [QEQ62920.1]
GT119
  F1538_04185 (FtsW) [QEQ63467.1]
  F1538_00410 (RodA) [QEQ62803.1]
GTnc
  F1538_02140 [QEQ63103.1]
GTnc+GT2
  F1538_01105 [QEQ62925.1]
CE9
  F1538_08210 (NagA) [QEQ64190.1]
CE11
  F1538_04150 (LpxC) [QEQ63460.1]
CBM50
  F1538_06845 (NlpD) [QEQ63935.1]
CBM50+CBM50
  F1538_00275 [QEQ62777.1]